A KEGG organism pathway
Organism: Panthera leo (lion) (Eukaryotes > Animals > Mammals > Carnivora)
Genes are placed on KEGG's reference pathway by orthology. The organism may not use every step.

[Interactions and regulation (reference wiring, genes placed by orthology)]
* RIGI activates MAVS.
* MAVS activates TRAF3 and CHUK/IKBKB.
* TRAF3 activates the complex of IKBKE + TBK1.
* The complex of IKBKE + TBK1 activates IRF3 by phosphorylation.
* IRF3 induces expression of 122205001 [IFNA] group (122205001 [IFNA], 122205002 [IFNA], 122205003 [IFNA], 122205007 [IFNA], 122205008 [IFNA]) and IFNB1.
* CHUK/IKBKB activates NFKBIB/NFKBIA.
* IFIH1 activates MAVS.
* NFKB1/RELA induces expression of 122205001 [IFNA] group and IFNB1.
* TLR2/TLR4 activates MYD88.
* MYD88 activates IRAK4.
* IRAK4 activates TRAF6.
* TRAF6 activates the complex of MAP3K7 + TAB2.
* The complex of MAP3K7 + TAB2 activates CHUK/IKBKB by phosphorylation.
* The complex of MAP3K7 + TAB2 indirectly activates MAPK8/MAPK9/MAPK10.
* MAPK8/MAPK9/MAPK10 activates JUN/FOS.
* JUN/FOS induces expression of IL1A/IL1B, IL6 and IL12A/IL12B.
* TLR9 activates MYD88.
* IRAK4 activates IRF7.
* IRF7 induces expression of 122205001 [IFNA] group and IFNB1.
* IFNB1 group (IFNB1, 122205001 [IFNA], 122205002 [IFNA], 122205003 [IFNA], 122205007 [IFNA], 122205008 [IFNA]) activates IFNAR1/IFNAR2.
* IFNAR1/IFNAR2 binds JAK1/TYK2.
* JAK1/TYK2 activates STAT1/STAT2 by phosphorylation.
* STAT1/STAT2 binds IRF9.
* IRF9 induces expression of OAS3/OAS2/OAS1, ADAR, MX1/122198361 [MX] and EIF2AK2.
* RACK1 binds IFNAR1/IFNAR2 and STAT1/STAT2.
* TNFAIP3 inhibits TRAF6.
* NFKB1/RELA induces expression of IL1A/IL1B, IL6 and IL12A/IL12B.
* EIF2AK2 phosphorylates EIF2S1.
* FASLG activates FAS.
* FAS activates FADD.
* FADD activates CASP8.
* CASP8 activates CASP3 and BID.
* BID activates BAX and BAK1.
* RCHY1 inhibits TP53 by ubiquitination.
* TP73 induces expression of BBC3.
* TRADD activates FADD.
* BAD inhibits BCL2 and BCL2L1.
* BCL2 inhibits BAX and BAK1.
* 122223645 [CYC]/122224333 [CYC] activates CASP9.
* CASP9 activates CASP3.
* APAF1 activates CASP9.
* CDKN1B inhibits the complex of CCND1 group (CCND1, CCND2, CCND3, CCNE1, CCNE2) + CDK4/CDK6/CDK2.
* IL2 activates IL2RA/IL2RB.
* IL2RA/IL2RB binds JAK1/JAK3.
* JAK1/JAK3 activates STAT3/STAT5B/122205911 [STAT5A] by phosphorylation.
* CD28 indirectly activates PIK3R2 group (PIK3R2, PIK3R1, PIK3CA, PIK3CD, PIK3CB, 122226940 [PIK3R1_2_3]).
* PIK3R2 group activates Phosphatidylinositol-3,4,5-trisphosphate.
* Phosphatidylinositol-3,4,5-trisphosphate activates AKT2/AKT3/AKT1.
* AKT2/AKT3/AKT1 inhibits GSK3B by phosphorylation.
* CBLB inhibits PIK3R2 group by ubiquitination.
* SLAMF1 inhibits and represses expression of IL12A/IL12B.
* 122211950 [FCGR2B] inhibits and represses expression of IL12A/IL12B.

[Genes]
* PIK3CA (122198690): phosphatidylinositol-4,5-bisphosphate 3-kinase catalytic subunit alpha/beta/delta [K00922; EC 2.7.1.153]
* PIK3CD (122227659): phosphatidylinositol-4,5-bisphosphate 3-kinase catalytic subunit alpha/beta/delta [K00922; EC 2.7.1.153]
* PIK3CB (122229483): phosphatidylinositol-4,5-bisphosphate 3-kinase catalytic subunit alpha/beta/delta [K00922; EC 2.7.1.153]
* APAF1 (122224972): apoptotic protease-activating factor [K02084]
* CDK4 (122224752): cyclin-dependent kinase 4 [K02089; EC 2.7.11.22]
* CDK6 (122207690): cyclin-dependent kinase 6 [K02091; EC 2.7.11.22]
* BAD (122200085): Bcl-2-antagonist of cell death [K02158]
* BAX (122207795): apoptosis regulator BAX [K02159]
* BCL2 (122203672): apoptosis regulator Bcl-2 [K02161]
* CASP3 (122217378): caspase 3 [K02187; EC 3.4.22.56]
* CDK2 (122224672): cyclin-dependent kinase 2 [K02206; EC 2.7.11.22]
* FADD (122200655): FAS-associated death domain protein [K02373]
* NFKB1 (122218004): nuclear factor NF-kappa-B p105 subunit [K02580]
* NFKBIB (122207807): NF-kappa-B inhibitor beta [K02581]
* PIK3R2 (122214173): phosphoinositide-3-kinase regulatory subunit alpha/beta/delta [K02649]
* PIK3R1 (122220865): phosphoinositide-3-kinase regulatory subunit alpha/beta/delta [K02649]
* 122226940: phosphoinositide-3-kinase regulatory subunit alpha/beta/delta [K02649]
* GSK3B (122229720): glycogen synthase kinase 3 beta [K03083; EC 2.7.11.26]
* CSNK2A2 (122207900): casein kinase II subunit alpha [K03097; EC 2.7.11.1]
* CSNK2A1 (122215705): casein kinase II subunit alpha [K03097; EC 2.7.11.1]
* CSNK2B (122219694): casein kinase II subunit beta [K03115]
* TRADD (122207942): tumor necrosis factor receptor type 1-associated DEATH domain protein [K03171]
* TRAF3 (122223157): TNF receptor-associated factor 3 [K03174]
* TRAF6 (122200161): TNF receptor-associated factor 6 [K03175; EC 2.3.2.27]
* EIF2S1 (122222846): translation initiation factor 2 subunit 1 [K03237]
* EIF3H (122210449): translation initiation factor 3 subunit H [K03247]
* HSPA8 (122199928): heat shock cognate 71 kDa protein [K03283]
* 122201178: LOW QUALITY PROTEIN: heat shock cognate 71 kDa protein-like [K03283]
* 122211609: LOW QUALITY PROTEIN: heat shock cognate 71 kDa protein-like [K03283]
* 122217945: LOW QUALITY PROTEIN: heat shock cognate 71 kDa protein-like [K03283]
* 122219706: heat shock 70 kDa protein 1 [K03283]
* 122219707: heat shock 70 kDa protein 1-like [K03283]
* FOS (122222954): proto-oncogene protein c-fos [K04379]
* IL1A (122216323): interleukin 1 alpha [K04383]
* FASLG (122211888): tumor necrosis factor ligand superfamily member 6 [K04389]
* FAS (122201774): tumor necrosis factor receptor superfamily member 6 [K04390]
* CASP8 (122226484): caspase 8 [K04398; EC 3.4.22.61]
* CASP9 (122227112): caspase 9 [K04399; EC 3.4.22.62]
* TAB2 (122220476): TAK1-binding protein 2 [K04404]
* MAP3K7 (122220179): mitogen-activated protein kinase kinase kinase 7 [K04427; EC 2.7.11.25]
* MAPK8 (122202777): mitogen-activated protein kinase 8/9/10 (c-Jun N-terminal kinase) [K04440; EC 2.7.11.24]
* MAPK9 (122216097): mitogen-activated protein kinase 8/9/10 (c-Jun N-terminal kinase) [K04440; EC 2.7.11.24]
* MAPK10 (122218073): mitogen-activated protein kinase 8/9/10 (c-Jun N-terminal kinase) [K04440; EC 2.7.11.24]
* JUN (122227677): transcription factor AP-1 [K04448]
* TP53 (122206426): tumor protein p53 [K04451]
* AKT2 (122209105): RAC serine/threonine-protein kinase [K04456; EC 2.7.11.1]
* AKT3 (122212478): RAC serine/threonine-protein kinase [K04456; EC 2.7.11.1]
* AKT1 (122223188): RAC serine/threonine-protein kinase [K04456; EC 2.7.11.1]
* CHUK (122202685): inhibitor of nuclear factor kappa-B kinase subunit alpha [K04467; EC 2.7.11.10]
* CCND1 (122199681): G1/S-specific cyclin-D1 [K04503]
* IL1B (122216319): interleukin 1 beta [K04519]
* BCL2L1 (122215688): Bcl-2-like 1 (apoptosis regulator Bcl-X) [K04570]
* STAT3 (122205914): signal transducer and activator of transcription 3 [K04692]
* IRF9 (122222381): interferon regulatory factor 9 [K04693]
* BID (122224056): BH3 interacting domain death agonist [K04726]
* MYD88 (122198443): myeloid differentiation primary response protein MyD88 [K04729]
* IRAK4 (122224446): interleukin-1 receptor-associated kinase 4 [K04733; EC 2.7.11.1]
* NFKBIA (122222464): NF-kappa-B inhibitor alpha [K04734]
* RELA (122199286): transcription factor p65 [K04735]
* IL2RA (122223832): interleukin 2 receptor alpha [K05068]
* IL2RB (122225091): interleukin 2 receptor beta [K05069]
* IFNAR1 (122229616): interferon receptor 1 [K05130]
* IFNAR2 (122198942): interferon receptor 2 [K05131]
* IL6 (122213501): interleukin 6 [K05405]
* IL12A (122230030): interleukin 12A [K05406]
* TBK1 (122224782): TANK-binding kinase 1 [K05410; EC 2.7.11.10]
* IRF3 (122208354): interferon regulatory factor 3 [K05411]
* 122205001: interferon alpha-like [K05414]
* 122205002: interferon alpha-like [K05414]
* 122205003: interferon alpha-like [K05414]
* 122205007: interferon alpha-like [K05414]
* 122205008: interferon alpha [K05414]
* IFNB1 (122205557): interferon beta [K05415]
* IL12B (122225218): interleukin 12B [K05425]
* IL2 (122217892): interleukin 2 [K05429]
* CD3D (122199658): T-cell surface glycoprotein CD3 delta chain [K06450]
* CD3E (122200624): T-cell surface glycoprotein CD3 epsilon chain [K06451]
* CD3G (122200897): T-cell surface glycoprotein CD3 gamma chain [K06452]
* CD28 (122226523): CD28 antigen [K06470]
* SLAMF1 (122211719): signaling lymphocytic activation molecule family member 1 [K06536]
* CD209 (122213290): C-type lectin domain family 4 member L/M [K06563]
* CDKN1B (122224265): cyclin-dependent kinase inhibitor 1B [K06624]
* CCNE1 (122208564): G1/S-specific cyclin-E1 [K06626]
* CCNE2 (122211278): G1/S-specific cyclin-E1 [K06626]
* IKBKB (122217580): inhibitor of nuclear factor kappa-B kinase subunit beta [K07209; EC 2.7.11.10]
* IKBKE (122211747): inhibitor of nuclear factor kappa-B kinase subunit epsilon [K07211; EC 2.7.11.10]
* RAB9A (122212655): Ras-related protein Rab-9A [K07899]
* 122223645: cytochrome c-like [K08738]
* 122224333: cytochrome c-like [K08738]
* IRF7 (122199409): interferon regulatory factor 7 [K09447]
* BBC3 (122208667): Bcl-2-binding component 3 [K10132]
* RCHY1 (122218144): RING finger and CHY zinc finger domain-containing protein 1 [K10144; EC 2.3.2.27]
* TP73 (122227193): tumor protein p73 [K10148]
* CCND2 (122224124): G1/S-specific cyclin-D2 [K10151]
* CCND3 (122219907): G1/S-specific cyclin-D3 [K10152]
* TLR2 (122217778): toll-like receptor 2 [K10159]
* TLR4 (122204854): toll-like receptor 4 [K10160]
* TLR9 (122214424): toll-like receptor 9 [K10161]
* JAK1 (122227480): Janus kinase 1 [K11217; EC 2.7.10.2]
* JAK3 (122214160): Janus kinase 3 [K11218; EC 2.7.10.2]
* TYK2 (122213952): non-receptor tyrosine-protein kinase TYK2 [K11219; EC 2.7.10.2]
* STAT1 (122226406): signal transducer and activator of transcription 1 [K11220]
* STAT2 (122224698): signal transducer and activator of transcription 2 [K11221]
* 122205911: signal transducer and activator of transcription 5A [K11223]
* STAT5B (122205913): signal transducer and activator of transcription 5B [K11224]
* TNFAIP3 (122220425): tumor necrosis factor, alpha-induced protein 3 [K11859; EC 3.4.19.12]
* 122211950: low affinity immunoglobulin gamma Fc receptor II-b [K12560]
* RIGI (122205240): ATP-dependent RNA helicase DDX58 [K12646; EC 5.6.2.6]
* IFIH1 (122226175): interferon-induced helicase C domain-containing protein 1 [K12647; EC 5.6.2.6]
* MAVS (122215771): mitochondrial antiviral-signaling protein [K12648]
* ADAR (122211424): (RefSeq) double-stranded RNA-specific adenosine deaminase isoform X1 [K12968; EC 3.5.4.37]
* BAK1 (122219783): Bcl-2 homologous antagonist/killer [K14021]
* OAS3 (122203070): 2'-5'-oligoadenylate synthetase [K14216; EC 2.7.7.84]
* OAS2 (122203071): 2'-5'-oligoadenylate synthetase [K14216; EC 2.7.7.84]
* OAS1 (122203072): 2'-5'-oligoadenylate synthetase [K14216; EC 2.7.7.84]
* RACK1 (122215996): guanine nucleotide-binding protein subunit beta-2-like 1 protein [K14753]
* 122198361: interferon-induced GTP-binding protein Mx [K14754]
* MX1 (122230284): interferon-induced GTP-binding protein Mx [K14754]
* EIF2AK2 (122216421): eukaryotic translation initiation factor 2-alpha kinase 2 [K16195; EC 2.7.11.1]
* CBLB (122230051): E3 ubiquitin-protein ligase CBL-B [K22517; EC 2.3.2.27]

Name of this pathway: Measles - Panthera leo (lion)
KEGG pathway plez05162
Class: Human Diseases > Infectious disease: viral
